ABC transporters - Roseimicrobium sp. ORNL1
KEGG pathway roo02010
Organism: Roseimicrobium sp. ORNL1 (Prokaryotes > Bacteria > Verrucomicrobiota > Roseimicrobium)
Derived from the reference map by orthology, which does not show that the pathway is active here.
Class: Environmental Information Processing > Membrane transport

[Interactions and regulation (reference wiring, genes placed by orthology)]
  Sulfate/Thiosulfate is linked to the complex of cysA + cysW + cysT + G5S37_21495 [cysP] (relation type not given).
  Orthophosphate is linked to the complex of pstB/G5S37_07220 [pstB] + pstA + pstC + G5S37_07235 [pstS]/G5S37_03325 [pstS] (relation type not given).
  Nitrate/Nitrite/Cyanate is linked to the complex of G5S37_05340 [nrtD] + G5S37_05345 [nrtC] + ntrB + G5S37_05360 [nrtA] (relation type not given).
  Orthophosphoric monoester is linked to G5S37_10900 [phnD] (relation type not given).
  Lipopolysaccharide is linked to the complex of G5S37_15955 [wzt] group (G5S37_15955 [wzt], G5S37_24090 [wzt], G5S37_20920 [wzt], G5S37_20940 [wzt]) + G5S37_15960 [wzm]/G5S37_24080 [wzm]/G5S37_20930 [wzm] (relation type not given).
  Alkanesulfonate is linked to the complex of G5S37_23165 [ssuB] + G5S37_23170 [ssuC] + G5S37_23160 [ssuA] (relation type not given).
  Spermidine/Putrescine is linked to the complex of G5S37_09140 [potA] + G5S37_09145 [potB] + G5S37_09150 [potC] + G5S37_09155 [potD] (relation type not given).
  Fe3+ is linked to the complex of G5S37_22415 [afuB] + G5S37_22410 [afuA] (relation type not given).
  Molybdate is linked to the complex of G5S37_07245 [modC] + modB + modA (relation type not given).
  Lipoprotein is linked to the complex of G5S37_26460 [lolD]/G5S37_14310 [lolD] + G5S37_02910 [lolC_E_F] (relation type not given).
  Lipopolysaccharide is linked to the complex of lptB + G5S37_11800 [lptF] (relation type not given).
  L-Valine/L-Leucine/L-Isoleucine is linked to the complex of G5S37_19335 [livF] + G5S37_19325 [livG] + G5S37_19320 [livM] + G5S37_19315 [livH] + G5S37_22950 [livK]/G5S37_19310 [livK] (relation type not given).
  Urea is linked to the complex of urtE + urtD + urtC + urtB + urtA (relation type not given).
  Oligopeptide is linked to the complex of G5S37_02575 [oppC]/G5S37_03630 [oppC] + G5S37_02580 [oppB]/G5S37_03625 [oppB] + G5S37_02585 [oppA]/G5S37_29795 [oppA] (relation type not given).
  Phospholipid is linked to the complex of G5S37_18120 [mlaF]/G5S37_01880 [mlaF] + G5S37_18115 [mlaE]/G5S37_01875 [mlaE] + G5S37_18125 [mlaD]/G5S37_01885 [mlaD] (relation type not given).
  Manganese is linked to the complex of G5S37_07200 [mntA] + G5S37_07195 [mntB] (relation type not given).
  Zinc cation is linked to G5S37_18090 [znuA] (relation type not given).
  Zinc cation/Manganese/Fe2+ is linked to the complex of G5S37_31690 [troB] + G5S37_31700 [troD] + G5S37_31695 [troC] + G5S37_31680 [troA] (relation type not given).
  AI-2/D-Ribose/D-Xylose is linked to the complex of G5S37_16015 [rbsA] + G5S37_16010 [rbsC]/G5S37_17465 [rbsC] + G5S37_16020 [rbsB]/G5S37_17460 [rbsB] (relation type not given).

[Genes]
  G5S37_21495: sulfate ABC transporter substrate-binding protein [K02048]
  G5S37_23605: sulfate ABC transporter substrate-binding protein [K23163]
  cysT (G5S37_23590): sulfate ABC transporter permease subunit CysT [K02046]
  cysW (G5S37_23585): sulfate ABC transporter permease subunit CysW [K02047]
  cysA (G5S37_23580): sulfate ABC transporter ATP-binding protein [K02045; EC 7.3.2.3]
  G5S37_05360: ABC transporter substrate-binding protein [K15576]
  ntrB (G5S37_05355): nitrate ABC transporter permease [K15577]
  G5S37_05345: ABC transporter ATP-binding protein [K15578; EC 7.3.2.4]
  G5S37_05340: ABC transporter ATP-binding protein [K15579]
  G5S37_23160: ABC transporter substrate-binding protein [K15553]
  G5S37_23170: ABC transporter permease [K15554]
  G5S37_23165: ABC transporter ATP-binding protein [K15555; EC 7.6.2.14]
  modA (G5S37_07260): molybdate ABC transporter substrate-binding protein [K02020]
  modB (G5S37_07250): molybdate ABC transporter permease subunit [K02018]
  G5S37_07245: ATP-binding cassette domain-containing protein [K02017; EC 7.3.2.5]
  G5S37_22410: extracellular solute-binding protein [K02012]
  G5S37_22415: iron ABC transporter permease [K02011]
  G5S37_09155: spermidine/putrescine ABC transporter substrate-binding protein [K11069]
  G5S37_09150: ABC transporter permease subunit [K11070]
  G5S37_09145: ABC transporter permease [K11071]
  G5S37_09140: ABC transporter ATP-binding protein [K11072; EC 7.6.2.11]
  G5S37_18125: MCE family protein [K02067]
  G5S37_01885: MCE family protein [K02067]
  G5S37_18115: ABC transporter permease [K02066]
  G5S37_01875: ABC transporter permease [K02066]
  G5S37_18120: ATP-binding cassette domain-containing protein [K02065]
  G5S37_01880: ATP-binding cassette domain-containing protein [K02065]
  G5S37_16020: substrate-binding domain-containing protein [K10439]
  G5S37_17460: sugar ABC transporter substrate-binding protein [K10439]
  G5S37_16010: ABC transporter permease [K10440]
  G5S37_17465: ABC transporter permease [K10440]
  G5S37_16015: sugar ABC transporter ATP-binding protein [K10441; EC 7.5.2.7]
  G5S37_07235: phosphate ABC transporter substrate-binding protein [K02040]
  G5S37_03325: phosphate ABC transporter substrate-binding protein [K02040]
  pstC (G5S37_07230): phosphate ABC transporter permease subunit PstC [K02037]
  pstC (G5S37_03330): phosphate ABC transporter permease subunit PstC [K02037]
  pstA (G5S37_07225): phosphate ABC transporter permease PstA [K02038]
  pstA (G5S37_03335): phosphate ABC transporter permease PstA [K02038]
  G5S37_07220: ATP-binding cassette domain-containing protein [K02036; EC 7.3.2.1]
  pstB (G5S37_03340): phosphate ABC transporter ATP-binding protein [K02036; EC 7.3.2.1]
  pstB (G5S37_03345): phosphate ABC transporter ATP-binding protein [K02036; EC 7.3.2.1]
  G5S37_10900: phosphate/phosphite/phosphonate ABC transporter substrate-binding protein [K02044]
  G5S37_22950: ABC transporter substrate-binding protein [K01999]
  G5S37_19310: ABC transporter substrate-binding protein [K01999]
  G5S37_19315: branched-chain amino acid ABC transporter permease [K01997]
  G5S37_19320: branched-chain amino acid ABC transporter permease [K01998]
  G5S37_19325: ABC transporter ATP-binding protein [K01995]
  G5S37_19335: ABC transporter ATP-binding protein [K01996]
  urtA (G5S37_06840): urea ABC transporter substrate-binding protein [K11959]
  urtA (G5S37_05230): urea ABC transporter substrate-binding protein [K11959]
  urtB (G5S37_06845): urea ABC transporter permease subunit UrtB [K11960]
  urtB (G5S37_05235): urea ABC transporter permease subunit UrtB [K11960]
  urtC (G5S37_06850): urea ABC transporter permease subunit UrtC [K11961]
  urtC (G5S37_05240): urea ABC transporter permease subunit UrtC [K11961]
  urtD (G5S37_06855): urea ABC transporter ATP-binding protein UrtD [K11962]
  urtD (G5S37_05245): urea ABC transporter ATP-binding protein UrtD [K11962]
  urtE (G5S37_06860): urea ABC transporter ATP-binding subunit UrtE [K11963]
  urtE (G5S37_05250): urea ABC transporter ATP-binding subunit UrtE [K11963]
  G5S37_02585: peptide ABC transporter substrate-binding protein [K15580]
  G5S37_29795: peptide ABC transporter substrate-binding protein [K15580]
  G5S37_02580: ABC transporter permease [K15581]
  G5S37_03625: ABC transporter permease [K15581]
  G5S37_02575: ABC transporter permease [K15582]
  G5S37_03630: ABC transporter permease [K15582]
  G5S37_02600: ABC transporter substrate-binding protein [K13893]
  G5S37_02590: ABC transporter permease [K13894]
  G5S37_02595: ABC transporter permease subunit [K13895]
  G5S37_07195: metal ABC transporter permease [K19976]
  G5S37_07200: metal ABC transporter ATP-binding protein [K19973; EC 7.2.2.5]
  G5S37_18090: zinc ABC transporter substrate-binding protein [K09815]
  G5S37_31680: zinc ABC transporter solute-binding protein [K11707]
  G5S37_31695: iron chelate uptake ABC transporter family permease subunit [K11708]
  G5S37_31700: metal ABC transporter permease [K11709]
  G5S37_31690: metal ABC transporter ATP-binding protein [K11710; EC 7.2.2.5]
  G5S37_15960: ABC transporter permease [K09690]
  G5S37_24080: ABC transporter permease [K09690]
  G5S37_20930: ABC transporter permease [K09690]
  G5S37_15955: ABC transporter ATP-binding protein [K09691; EC 7.5.2.14]
  G5S37_24090: ABC transporter ATP-binding protein [K09691; EC 7.5.2.14]
  G5S37_20920: ATP-binding cassette domain-containing protein [K09691; EC 7.5.2.14]
  G5S37_20940: ATP-binding cassette domain-containing protein [K09691; EC 7.5.2.14]
  G5S37_02910: FtsX-like permease family protein [K09808]
  G5S37_26460: ABC transporter ATP-binding protein [K09810; EC 7.6.2.-]
  G5S37_14310: ABC transporter ATP-binding protein [K09810; EC 7.6.2.-]
  G5S37_11800: YjgP/YjgQ family permease [K07091]
  lptB (G5S37_11095): LPS export ABC transporter ATP-binding protein [K06861; EC 7.5.2.5]
  G5S37_12035: ABC transporter ATP-binding protein [K11085; EC 7.5.2.6]
  G5S37_12460: type I secretion system permease/ATPase [K12541]
  G5S37_23280: ABC transporter ATP-binding protein/permease [K02471]
